Haecon_GEMv04 (haecon-GEM): Dietary fiber binding
Organism: Haemonchus contortus
12 reactions.

reaction | equation | compartment | EC | gene rule | PMID
Binding of Betaglucans with Glycocholate | glycocholate + Beta-Glucans -> Beta Glucan-Glycocholate Complex | extracellular | - | - | 19119839, 19337540, 17251929
Binding of Betaglucans with Taurocholate | taurocholate + Beta-Glucans -> Beta Glucan-Taurocholic Acid Complex | extracellular | - | - | 19119839, 19337540, 17251929
Binding of Betaglucans with Taurodeoxycholate | Beta-Glucans + taurodeoxycholate -> Beta Glucan-Taurodeoxycholic Acid Complex | extracellular | - | - | 19119839, 19337540, 17251929
Binding of Guar Gums with Deoxyxholic Acid | 3alpha,12alpha-dihydroxy-5beta-cholanate + Gums -> Guar Gum-Deoxyxholic Acid Complex | extracellular | - | - | 21611850, 7825524
Binding of Guar Gums with Glycocholate | glycocholate + Gums -> Guar Gum-Glycocholate Complex | extracellular | - | - | 21611850, 7825524
Binding of Guar Gums with Taurocholate | taurocholate + Gums -> Guar Gum-Taurocholic Acid Complex | extracellular | - | - | 21611850, 7825524
Binding of Pectins with Deoxycholic Acid | H+ + 3alpha,12alpha-dihydroxy-5beta-cholanate + Pectin -> Pectin-Deoxycholic Acid Complex | extracellular | - | - | 16925468, 12537466, 9808647
Binding of Pectins with Glycocholate | glycocholate + H+ + Pectin -> Pectin-Glycocholate Complex | extracellular | - | - | 16925468, 12537466, 9808647
Binding of Pectins with Taurocholate | H+ + taurocholate + Pectin -> Pectin-Taurocholic Acid Complex | extracellular | - | - | 16925468, 12537466, 9808647
Binding of Psyllium with Glycocholate | glycocholate + Psyllium -> Psillium-Glycocholic Acid Complex | extracellular | - | - | -
Binding of Psyllium with Taurocholate | taurocholate + Psyllium -> Psyllium-Taurocholic Acid Complex | extracellular | - | - | -
Binding of Psyllium with Taurodeoxycholate | taurodeoxycholate + Psyllium -> Psyllium-Taurodeoxycholic Acid Complex | extracellular | - | - | -